XMP biosynthesis via de novo pathway in Equus asinus

Class: Purine metabolism. Proteins placed by automatic annotation (unreviewed entries).

Sub-pathway: XMP from IMP
Step 1 of 1: IMP dehydrogenase (EC 1.1.1.205). Genes: IMPDH1 (A0A8C4LI00), IMPDH2 (A0A8C4LRT2)
  IMP + NAD(+) + H2O = XMP + NADH + H(+) [RHEA:11708]
